Tetrahydrofolate biosynthesis in Hymenobacter qilianensis

Class: Cofactor biosynthesis. Proteins placed by automatic annotation (unreviewed entries).

Sub-pathway: 5,6,7,8-tetrahydrofolate from 7,8-dihydrofolate
Step 1 of 1: dihydrofolate reductase (EC 1.5.1.3). Genes: H9L05_13795 (A0A7H0H0P6)
  (6S)-5,6,7,8-tetrahydrofolate + NADP(+) = 7,8-dihydrofolate + NADPH + H(+) [RHEA:15009]

Not placed at a step:
Other members. Genes: folK (H9L05_01130, A0A7H0H0B6)
